Fatty acid biosynthesis - Salinivibrio kushneri
KEGG pathway sks00061
Organism: Salinivibrio kushneri (Prokaryotes > Bacteria > other Gammaproteobacteria > Salinivibrio)
Genes are placed on KEGG's reference pathway by orthology. The organism may not use every step.
Class: Metabolism > Lipid metabolism

Fatty acid biosynthesis, elongation (module M00083, complete in this genome)
1. Acetyl-[acyl-carrier protein] + Malonyl-[acyl-carrier protein] => Acetoacetyl-[acp]. Acetyl-[acyl-carrier protein] + Malonyl-[acyl-carrier protein] <=> Acetoacetyl-[acp] + CO2 + Acyl-carrier protein (R04355, EC 2.3.1.179, 2.3.1.41). Catalysed by 3-oxoacyl-[acyl-carrier-protein] synthase I: fabB (FCN78_09530); 3-oxoacyl-[acyl-carrier-protein] synthase II: fabF (FCN78_08230).
2. Acetoacetyl-[acp] <=> (3R)-3-Hydroxybutanoyl-[acyl-carrier protein]. (3R)-3-Hydroxybutanoyl-[acyl-carrier protein] + NADP+ <=> Acetoacetyl-[acp] + NADPH + H+ (R04533, EC 1.1.1.100). Catalysed by 3-oxoacyl-[acyl-carrier protein] reductase: fabG (FCN78_08240), FCN78_14600.
3. (3R)-3-Hydroxybutanoyl-[acyl-carrier protein] <=> But-2-enoyl-[acyl-carrier protein]. (3R)-3-Hydroxybutanoyl-[acyl-carrier protein] <=> But-2-enoyl-[acyl-carrier protein] + H2O (R04428, EC 4.2.1.59). Catalysed by 3-hydroxyacyl-[acyl-carrier protein] dehydratase / trans-2-decenoyl-[acyl-carrier protein] isomerase: fabA (FCN78_06695); 3-hydroxyacyl-[acyl-carrier-protein] dehydratase: fabZ (FCN78_03305).
4. But-2-enoyl-[acyl-carrier protein] <=> Butyryl-[acp]. Butyryl-[acp] + NAD+ <=> But-2-enoyl-[acyl-carrier protein] + NADH + H+ (R04429, EC 1.3.1.9). Catalysed by enoyl-[acyl-carrier protein] reductase I: fabI (FCN78_14625); enoyl-[acyl-carrier protein] reductase / trans-2-enoyl-CoA reductase (NAD+): FCN78_05180. Alternatively: Butyryl-[acp] + NADP+ <=> But-2-enoyl-[acyl-carrier protein] + NADPH + H+ (R04430, EC 1.3.1.10). Catalysed by enoyl-[acyl-carrier protein] reductase I: fabI.
5. Butyryl-[acp] + Malonyl-[acyl-carrier protein] => 3-Oxohexanoyl-[acp]. Butyryl-[acp] + Malonyl-[acyl-carrier protein] <=> 3-Oxohexanoyl-[acp] + CO2 + Acyl-carrier protein (R04952, EC 2.3.1.179, 2.3.1.41). Catalysed by 3-oxoacyl-[acyl-carrier-protein] synthase I: fabB; 3-oxoacyl-[acyl-carrier-protein] synthase II: fabF.
6. 3-Oxohexanoyl-[acp] <=> (3R)-3-Hydroxyhexanoyl-[acyl-carrier protein]. (3R)-3-Hydroxyhexanoyl-[acyl-carrier protein] + NADP+ <=> 3-Oxohexanoyl-[acp] + NADPH + H+ (R04953, EC 1.1.1.100). Catalysed by 3-oxoacyl-[acyl-carrier protein] reductase: fabG, FCN78_14600.
7. (3R)-3-Hydroxyhexanoyl-[acyl-carrier protein] <=> trans-Hex-2-enoyl-[acp]. (3R)-3-Hydroxyhexanoyl-[acyl-carrier protein] <=> trans-Hex-2-enoyl-[acp] + H2O (R04954, EC 4.2.1.59). Catalysed by 3-hydroxyacyl-[acyl-carrier protein] dehydratase / trans-2-decenoyl-[acyl-carrier protein] isomerase: fabA; 3-hydroxyacyl-[acyl-carrier-protein] dehydratase: fabZ.
8. trans-Hex-2-enoyl-[acp] <=> Hexanoyl-[acp]. Hexanoyl-[acp] + NAD+ <=> trans-Hex-2-enoyl-[acp] + NADH + H+ (R04955, EC 1.3.1.9). Catalysed by enoyl-[acyl-carrier protein] reductase I: fabI; enoyl-[acyl-carrier protein] reductase / trans-2-enoyl-CoA reductase (NAD+): FCN78_05180. Alternatively: Hexanoyl-[acp] + NADP+ <=> trans-Hex-2-enoyl-[acp] + NADPH + H+ (R04956, EC 1.3.1.10). Catalysed by enoyl-[acyl-carrier protein] reductase I: fabI.
9. Hexanoyl-[acp] + Malonyl-[acyl-carrier protein] => 3-Oxooctanoyl-[acp]. Hexanoyl-[acp] + Malonyl-[acyl-carrier protein] <=> 3-Oxooctanoyl-[acp] + CO2 + Acyl-carrier protein (R04957, EC 2.3.1.179, 2.3.1.41). Catalysed by 3-oxoacyl-[acyl-carrier-protein] synthase I: fabB; 3-oxoacyl-[acyl-carrier-protein] synthase II: fabF.
10. 3-Oxooctanoyl-[acp] <=> (3R)-3-Hydroxyoctanoyl-[acyl-carrier protein]. (3R)-3-Hydroxyoctanoyl-[acyl-carrier protein] + NADP+ <=> 3-Oxooctanoyl-[acp] + NADPH + H+ (R04536, EC 1.1.1.100). Catalysed by 3-oxoacyl-[acyl-carrier protein] reductase: fabG, FCN78_14600.
11. (3R)-3-Hydroxyoctanoyl-[acyl-carrier protein] <=> trans-Oct-2-enoyl-[acp]. (3R)-3-Hydroxyoctanoyl-[acyl-carrier protein] <=> trans-Oct-2-enoyl-[acp] + H2O (R04537, EC 4.2.1.59). Catalysed by 3-hydroxyacyl-[acyl-carrier protein] dehydratase / trans-2-decenoyl-[acyl-carrier protein] isomerase: fabA; 3-hydroxyacyl-[acyl-carrier-protein] dehydratase: fabZ.
12. trans-Oct-2-enoyl-[acp] <=> Octanoyl-[acp]. Octanoyl-[acp] + NAD+ <=> trans-Oct-2-enoyl-[acp] + NADH + H+ (R04958, EC 1.3.1.9). Catalysed by enoyl-[acyl-carrier protein] reductase I: fabI; enoyl-[acyl-carrier protein] reductase / trans-2-enoyl-CoA reductase (NAD+): FCN78_05180. Alternatively: Octanoyl-[acp] + NADP+ <=> trans-Oct-2-enoyl-[acp] + NADPH + H+ (R04959, EC 1.3.1.10). Catalysed by enoyl-[acyl-carrier protein] reductase I: fabI.
13. Octanoyl-[acp] + Malonyl-[acyl-carrier protein] => 3-Oxodecanoyl-[acp]. Octanoyl-[acp] + Malonyl-[acyl-carrier protein] <=> 3-Oxodecanoyl-[acp] + CO2 + Acyl-carrier protein (R04960, EC 2.3.1.179, 2.3.1.41). Catalysed by 3-oxoacyl-[acyl-carrier-protein] synthase I: fabB; 3-oxoacyl-[acyl-carrier-protein] synthase II: fabF.
14. 3-Oxodecanoyl-[acp] <=> (3R)-3-Hydroxydecanoyl-[acyl-carrier protein]. (3R)-3-Hydroxydecanoyl-[acyl-carrier protein] + NADP+ <=> 3-Oxodecanoyl-[acp] + NADPH (R04534, EC 1.1.1.100). Catalysed by 3-oxoacyl-[acyl-carrier protein] reductase: fabG, FCN78_14600.
15. (3R)-3-Hydroxydecanoyl-[acyl-carrier protein] <=> trans-Dec-2-enoyl-[acp]. (3R)-3-Hydroxydecanoyl-[acyl-carrier protein] <=> trans-Dec-2-enoyl-[acp] + H2O (R04535, EC 4.2.1.59). Catalysed by 3-hydroxyacyl-[acyl-carrier protein] dehydratase / trans-2-decenoyl-[acyl-carrier protein] isomerase: fabA; 3-hydroxyacyl-[acyl-carrier-protein] dehydratase: fabZ.
16. trans-Dec-2-enoyl-[acp] <=> Decanoyl-[acp]. Decanoyl-[acp] + NAD+ <=> trans-Dec-2-enoyl-[acp] + NADH + H+ (R04961, EC 1.3.1.9). Catalysed by enoyl-[acyl-carrier protein] reductase I: fabI; enoyl-[acyl-carrier protein] reductase / trans-2-enoyl-CoA reductase (NAD+): FCN78_05180. Alternatively: Decanoyl-[acp] + NADP+ <=> trans-Dec-2-enoyl-[acp] + NADPH + H+ (R04962, EC 1.3.1.10). Catalysed by enoyl-[acyl-carrier protein] reductase I: fabI.
17. Decanoyl-[acp] + Malonyl-[acyl-carrier protein] => 3-Oxododecanoyl-[acp]. Decanoyl-[acp] + Malonyl-[acyl-carrier protein] <=> 3-Oxododecanoyl-[acp] + CO2 + Acyl-carrier protein (R04963, EC 2.3.1.179, 2.3.1.41). Catalysed by 3-oxoacyl-[acyl-carrier-protein] synthase I: fabB; 3-oxoacyl-[acyl-carrier-protein] synthase II: fabF.
18. 3-Oxododecanoyl-[acp] <=> (3R)-3-Hydroxydodecanoyl-[acyl-carrier protein]. (3R)-3-Hydroxydodecanoyl-[acyl-carrier protein] + NADP+ <=> 3-Oxododecanoyl-[acp] + NADPH + H+ (R04964, EC 1.1.1.100). Catalysed by 3-oxoacyl-[acyl-carrier protein] reductase: fabG, FCN78_14600.
19. (3R)-3-Hydroxydodecanoyl-[acyl-carrier protein] <=> trans-Dodec-2-enoyl-[acp]. (3R)-3-Hydroxydodecanoyl-[acyl-carrier protein] <=> trans-Dodec-2-enoyl-[acp] + H2O (R04965, EC 4.2.1.59). Catalysed by 3-hydroxyacyl-[acyl-carrier protein] dehydratase / trans-2-decenoyl-[acyl-carrier protein] isomerase: fabA; 3-hydroxyacyl-[acyl-carrier-protein] dehydratase: fabZ.
20. trans-Dodec-2-enoyl-[acp] <=> Dodecanoyl-[acyl-carrier protein]. Dodecanoyl-[acyl-carrier protein] + NAD+ <=> trans-Dodec-2-enoyl-[acp] + NADH + H+ (R04724, EC 1.3.1.9). Catalysed by enoyl-[acyl-carrier protein] reductase I: fabI; enoyl-[acyl-carrier protein] reductase / trans-2-enoyl-CoA reductase (NAD+): FCN78_05180. Alternatively: Dodecanoyl-[acyl-carrier protein] + NADP+ <=> trans-Dodec-2-enoyl-[acp] + NADPH + H+ (R04725, EC 1.3.1.10). Catalysed by enoyl-[acyl-carrier protein] reductase I: fabI.
21. Dodecanoyl-[acyl-carrier protein] + Malonyl-[acyl-carrier protein] => 3-Oxotetradecanoyl-[acp]. Dodecanoyl-[acyl-carrier protein] + Malonyl-[acyl-carrier protein] <=> 3-Oxotetradecanoyl-[acp] + CO2 + Acyl-carrier protein (R04726, EC 2.3.1.179, 2.3.1.41). Catalysed by 3-oxoacyl-[acyl-carrier-protein] synthase I: fabB; 3-oxoacyl-[acyl-carrier-protein] synthase II: fabF.
22. 3-Oxotetradecanoyl-[acp] <=> (3R)-3-Hydroxytetradecanoyl-[acyl-carrier protein]. (3R)-3-Hydroxytetradecanoyl-[acyl-carrier protein] + NADP+ <=> 3-Oxotetradecanoyl-[acp] + NADPH + H+ (R04566, EC 1.1.1.100). Catalysed by 3-oxoacyl-[acyl-carrier protein] reductase: fabG, FCN78_14600.
23. (3R)-3-Hydroxytetradecanoyl-[acyl-carrier protein] <=> trans-Tetradec-2-enoyl-[acp]. (3R)-3-Hydroxytetradecanoyl-[acyl-carrier protein] <=> trans-Tetradec-2-enoyl-[acp] + H2O (R04568, EC 4.2.1.59). Catalysed by 3-hydroxyacyl-[acyl-carrier protein] dehydratase / trans-2-decenoyl-[acyl-carrier protein] isomerase: fabA; 3-hydroxyacyl-[acyl-carrier-protein] dehydratase: fabZ.
24. trans-Tetradec-2-enoyl-[acp] <=> Tetradecanoyl-[acp]. Tetradecanoyl-[acp] + NAD+ <=> trans-Tetradec-2-enoyl-[acp] + NADH + H+ (R04966, EC 1.3.1.9). Catalysed by enoyl-[acyl-carrier protein] reductase I: fabI; enoyl-[acyl-carrier protein] reductase / trans-2-enoyl-CoA reductase (NAD+): FCN78_05180. Alternatively: Tetradecanoyl-[acp] + NADP+ <=> trans-Tetradec-2-enoyl-[acp] + NADPH + H+ (R04967, EC 1.3.1.10). Catalysed by enoyl-[acyl-carrier protein] reductase I: fabI.
25. Tetradecanoyl-[acp] + Malonyl-[acyl-carrier protein] => 3-Oxohexadecanoyl-[acp]. Tetradecanoyl-[acp] + Malonyl-[acyl-carrier protein] <=> 3-Oxohexadecanoyl-[acp] + CO2 + Acyl-carrier protein (R04968, EC 2.3.1.179, 2.3.1.41). Catalysed by 3-oxoacyl-[acyl-carrier-protein] synthase I: fabB; 3-oxoacyl-[acyl-carrier-protein] synthase II: fabF.
26. 3-Oxohexadecanoyl-[acp] <=> (3R)-3-Hydroxypalmitoyl-[acyl-carrier protein]. (3R)-3-Hydroxypalmitoyl-[acyl-carrier protein] + NADP+ <=> 3-Oxohexadecanoyl-[acp] + NADPH + H+ (R04543, EC 1.1.1.100). Catalysed by 3-oxoacyl-[acyl-carrier protein] reductase: fabG, FCN78_14600.
27. (3R)-3-Hydroxypalmitoyl-[acyl-carrier protein] <=> trans-Hexadec-2-enoyl-[acp]. (3R)-3-Hydroxypalmitoyl-[acyl-carrier protein] <=> trans-Hexadec-2-enoyl-[acp] + H2O (R04544, EC 4.2.1.59). Catalysed by 3-hydroxyacyl-[acyl-carrier protein] dehydratase / trans-2-decenoyl-[acyl-carrier protein] isomerase: fabA; 3-hydroxyacyl-[acyl-carrier-protein] dehydratase: fabZ.
28. trans-Hexadec-2-enoyl-[acp] <=> Hexadecanoyl-[acp]. Hexadecanoyl-[acp] + NAD+ <=> trans-Hexadec-2-enoyl-[acp] + NADH + H+ (R04969, EC 1.3.1.9). Catalysed by enoyl-[acyl-carrier protein] reductase I: fabI; enoyl-[acyl-carrier protein] reductase / trans-2-enoyl-CoA reductase (NAD+): FCN78_05180. Alternatively: Hexadecanoyl-[acp] + NADP+ <=> trans-Hexadec-2-enoyl-[acp] + NADPH + H+ (R04970, EC 1.3.1.10). Catalysed by enoyl-[acyl-carrier protein] reductase I: fabI.

Fatty acid biosynthesis, initiation (module M00082, complete in this genome)
1. Acetyl-CoA <=> Malonyl-CoA. ATP + Acetyl-CoA + HCO3- <=> ADP + Orthophosphate + Malonyl-CoA (R00742, EC 6.4.1.2). Catalysed by acetyl-CoA carboxylase, biotin carboxylase subunit: accC (FCN78_12140); acetyl-CoA carboxylase carboxyl transferase subunit alpha: accA (FCN78_03330); acetyl-CoA carboxylase carboxyl transferase subunit beta: FCN78_09505; acetyl-CoA carboxylase biotin carboxyl carrier protein: FCN78_12135.
2. Malonyl-CoA => Malonyl-[acyl-carrier protein]. Malonyl-CoA + Acyl-carrier protein <=> CoA + Malonyl-[acyl-carrier protein] (R01626, EC 2.3.1.39). Catalysed by [acyl-carrier-protein] S-malonyltransferase: fabD (FCN78_08245).
3. From the substrate of step 1: Acetyl-CoA => Acetyl-[acyl-carrier protein]. Reaction R01624. No gene is listed for this step.
4. Acetyl-[acyl-carrier protein] + Malonyl-[acyl-carrier protein] => Acetoacetyl-[acp]. Reaction R04355 (fabB, fabF), as in step 1 of module M00083.
- Alternative to steps 3-4: Acetyl-CoA + Malonyl-[acyl-carrier protein] => Acetoacetyl-[acp]. Acetyl-CoA + Malonyl-[acyl-carrier protein] <=> Acetoacetyl-[acp] + CoA + CO2 (R10707, EC 2.3.1.180). Catalysed by 3-oxoacyl-[acyl-carrier-protein] synthase III: FCN78_06825, FCN78_08250.

Further reactions
- Hexadecanoic acid => Palmitoyl-CoA. ATP + Hexadecanoic acid + CoA <=> AMP + Palmitoyl-CoA + Diphosphate (R01280, EC 6.2.1.3). Catalysed by long-chain-fatty-acid---CoA ligase: fadD (FCN78_04810), FCN78_11325, FCN78_14215.
- Acyl-[acyl-carrier protein] + Malonyl-[acyl-carrier protein] => 3-Oxoacyl-[acyl-carrier protein]. Acyl-[acyl-carrier protein] + Malonyl-[acyl-carrier protein] <=> 3-Oxoacyl-[acyl-carrier protein] + CO2 + Acyl-carrier protein (R02768, EC 2.3.1.179, 2.3.1.41). Catalysed by 3-oxoacyl-[acyl-carrier-protein] synthase I: fabB; 3-oxoacyl-[acyl-carrier-protein] synthase II: fabF.
- 3-Oxoacyl-[acyl-carrier protein] <=> (3R)-3-Hydroxyacyl-[acyl-carrier protein]. (3R)-3-Hydroxyacyl-[acyl-carrier protein] + NADP+ <=> 3-Oxoacyl-[acyl-carrier protein] + NADPH + H+ (R02767, EC 1.1.1.100). Catalysed by 3-oxoacyl-[acyl-carrier protein] reductase: fabG, FCN78_14600.
- (3R)-3-Hydroxyacyl-[acyl-carrier protein] <=> trans-2,3-Dehydroacyl-[acyl-carrier protein]. (3R)-3-Hydroxyacyl-[acyl-carrier protein] <=> trans-2,3-Dehydroacyl-[acyl-carrier protein] + H2O (R10208, EC 4.2.1.59). Catalysed by 3-hydroxyacyl-[acyl-carrier protein] dehydratase / trans-2-decenoyl-[acyl-carrier protein] isomerase: fabA; 3-hydroxyacyl-[acyl-carrier-protein] dehydratase: fabZ.
- trans-2,3-Dehydroacyl-[acyl-carrier protein] <=> Acyl-[acyl-carrier protein]. Acyl-[acyl-carrier protein] + NAD+ <=> trans-2,3-Dehydroacyl-[acyl-carrier protein] + NADH + H+ (R01403, EC 1.3.1.9). Catalysed by enoyl-[acyl-carrier protein] reductase I: fabI; enoyl-[acyl-carrier protein] reductase / trans-2-enoyl-CoA reductase (NAD+): FCN78_05180.
- trans-2,3-Dehydroacyl-[acyl-carrier protein] <=> Acyl-[acyl-carrier protein]. Acyl-[acyl-carrier protein] + NADP+ <=> trans-2,3-Dehydroacyl-[acyl-carrier protein] + NADPH + H+ (R01404, EC 1.3.1.10). Catalysed by enoyl-[acyl-carrier protein] reductase I: fabI.
- Hexadecanoyl-[acp] + Malonyl-[acyl-carrier protein] => 3-Oxostearoyl-[acp]. Hexadecanoyl-[acp] + Malonyl-[acyl-carrier protein] <=> 3-Oxostearoyl-[acp] + Acyl-carrier protein + CO2 (R07762, EC 2.3.1.179, 2.3.1.41). Catalysed by 3-oxoacyl-[acyl-carrier-protein] synthase I: fabB; 3-oxoacyl-[acyl-carrier-protein] synthase II: fabF.
- 3-Oxostearoyl-[acp] <=> (3R)-3-Hydroxyoctadecanoyl-[acyl-carrier protein]. 3-Oxostearoyl-[acp] + NADPH + H+ <=> (3R)-3-Hydroxyoctadecanoyl-[acyl-carrier protein] + NADP+ (R07763, EC 1.1.1.100). Catalysed by 3-oxoacyl-[acyl-carrier protein] reductase: fabG, FCN78_14600.
- (3R)-3-Hydroxyoctadecanoyl-[acyl-carrier protein] <=> (2E)-Octadecenoyl-[acp]. (3R)-3-Hydroxyoctadecanoyl-[acyl-carrier protein] <=> (2E)-Octadecenoyl-[acp] + H2O (R07764, EC 2.3.1.-, 4.2.1.-). Catalysed by 3-hydroxyacyl-[acyl-carrier-protein] dehydratase: fabZ.
- (2E)-Octadecenoyl-[acp] <=> Octadecanoyl-[acyl-carrier protein]. (2E)-Octadecenoyl-[acp] + NADH + H+ <=> Octadecanoyl-[acyl-carrier protein] + NAD+ (R07765, EC 1.3.1.9). Catalysed by enoyl-[acyl-carrier protein] reductase I: fabI.
- trans-Dec-2-enoyl-[acp] <=> cis-Dec-3-enoyl-[acp] (R07639, EC 5.3.3.14). Catalysed by 3-hydroxyacyl-[acyl-carrier protein] dehydratase / trans-2-decenoyl-[acyl-carrier protein] isomerase: fabA.
- Long-chain fatty acid => Long-chain acyl-CoA. ATP + Long-chain fatty acid + CoA <=> AMP + Diphosphate + Long-chain acyl-CoA (R00390, EC 6.2.1.3). Catalysed by long-chain-fatty-acid---CoA ligase: fadD, FCN78_11325, FCN78_14215.

Other genes on the map
- acpP (FCN78_08235): acyl carrier protein [K02078]

Modules complete in this genome
- beta-Oxidation, acyl-CoA synthesis (M00086)
- Fatty acid biosynthesis, initiation (M00082)
- Fatty acid biosynthesis, elongation (M00083)
